One subsystem of EMBL GEMs Kitasatospora cheerisanensis KCTC 2395, a genome-scale metabolic model of Kitasatospora cheerisanensis KCTC 2395: 4 reactions and 5 genes.
The model file names no subsystems; reactions are grouped by the subsystem or pathway that their identifiers have in BiGG, VMH, KEGG or MetaCyc, so a group may be only a fragment of its pathway.

1. Glycine C acetyltransferase  irreversible, EC 2.3.1.37
   L-2-Amino-3-oxobutanoate + Coenzyme A => Acetyl-CoA + Glycine  (cytosol)
   Genes: WP_035869761.1

2. HSDx, EC 1.1.1.3
   L-Homoserine + Nicotinamide adenine dinucleotide <=> L-Aspartate 4-semialdehyde + H+ + Nicotinamide adenine dinucleotide - reduced  (cytosol)
   Genes: WP_035866108.1

3. L-allo-Threonine Aldolase, EC 4.1.2.5
   L-Allo-threonine => Acetaldehyde + Glycine  (cytosol)
   Genes: WP_035858285.1 or WP_035860766.1 or WP_035863781.1

4. Threonine aldolase, EC 4.1.2.5
   L-Threonine => Acetaldehyde + Glycine  (cytosol)
   Genes: WP_035858285.1 or WP_035860766.1 or WP_035863781.1

Genes: WP_035869761.1, WP_035866108.1, WP_035858285.1, WP_035860766.1, WP_035863781.1

Subsystem: Glycine, serine, alanine, and threonine metabolism